Aminoacyl-tRNA biosynthesis in Erysipelatoclostridium sp1 (metagenomic species pangenome msp_0188)
Subsystem of Gut microbiome atlas model msp_0188, a genome-scale metabolic model of Erysipelatoclostridium sp1 (metagenomic species pangenome msp_0188). It holds 18 reactions.
The model file names no subsystems; reactions are grouped by the subsystem or pathway that their identifiers have in BiGG, VMH, KEGG or MetaCyc, so a group may be only a fragment of its pathway.

1. L-Tyrosine:tRNA(Tyr) ligase (AMP-forming), EC 6.1.1.1
   ATP + H+ + L-Tyrosine + tRNA(Tyr) → PPi + AMP + L-Tyrosyl-tRNA(Tyr)  (cytosol)

2. L-Alanine:tRNA(Ala) ligase (AMP-forming), EC 6.1.1.7
   ATP + L-Alanine + H+ + tRNA(Ala) → PPi + AMP + L-Alanyl-tRNA  (cytosol)

3. L-Arginine:tRNA(Arg) ligase (AMP-forming), EC 6.1.1.19
   ATP + L-Arginine + H+ + tRNA(Arg) → PPi + AMP + L-Arginyl-tRNA  (cytosol)

4. L-Asparagine:tRNA(Asn) ligase (AMP-forming), EC 6.1.1.22
   ATP + H+ + L-Asparagine + tRNA(Asn) → PPi + AMP + Asn-tRNA(Asn)  (cytosol)

5. L-Cysteine:tRNA(Cys) ligase (AMP-forming), EC 6.1.1.16
   ATP + H+ + L-Cysteine + tRNA(Cys) → PPi + AMP + L-Cysteinyl-tRNA(Cys)  (cytosol)

6. L-Glutamine:tRNA(Gln) ligase (AMP-forming), EC 6.1.1.18
   ATP + L-Glutamine + H+ + tRNA(Gln) → PPi + AMP + Gln-tRNA(Gln)  (cytosol)

7. Glycine:tRNA(Gly) ligase (AMP-forming), EC 6.1.1.14
   ATP + Glycine + H+ + tRNA(Gly) → PPi + AMP + Glycyl-tRNA(Gly)  (cytosol)

8. L-Histidine:tRNA(His) ligase (AMP-forming), EC 6.1.1.21
   ATP + H+ + L-Histidine + tRNA(His) → PPi + AMP + L-Histidyl-tRNA(His)  (cytosol)

9. L-Isoleucine:tRNA(Ile) ligase (AMP-forming), EC 6.1.1.5
   ATP + H+ + L-Isoleucine + tRNA(Ile) → PPi + AMP + L-Isoleucyl-tRNA(Ile)  (cytosol)

10. L-Leucine:tRNA(Leu) ligase (AMP-forming), EC 6.1.1.4
   ATP + H+ + L-Leucine + tRNA(Leu) → PPi + AMP + L-Leucyl-tRNA  (cytosol)

11. L-Methionine:tRNAMet ligase (AMP-forming), EC 6.1.1.10
   ATP + L-Methionine + H+ + tRNA(Met) → PPi + AMP + L-Methionyl-tRNA  (cytosol)

12. L-Phenylalanine:tRNA(Ala) ligase (AMP-forming), EC 6.1.1.20
   ATP + L-Phenylalanine + H+ + tRNA(Phe) → PPi + AMP + L-Phenylalanyl-tRNA(Phe)  (cytosol)

13. L-Proline:tRNA(Pro) ligase (AMP-forming), EC 6.1.1.15
   ATP + H+ + L-Proline + tRNA(Pro) → PPi + AMP + L-Prolyl-tRNA(Pro)  (cytosol)

14. L-Serine:tRNA(Ser) ligase (AMP-forming), EC 6.1.1.11
   ATP + L-Serine + tRNA(Ser) → PPi + AMP + L-Seryl-tRNA(Ser)  (cytosol)

15. L-Threonine:tRNA(Thr) ligase (AMP-forming), EC 6.1.1.3
   ATP + L-Threonine + tRNA(Thr) → PPi + AMP + L-Threonyl-tRNA(Thr)  (cytosol)

16. L-Tryptophan -tRNA(Trp) ligase (AMP-forming), EC 6.1.1.2
   ATP + L-Tryptophan + H+ + tRNA(Trp) → PPi + AMP + L-Tryptophanyl-tRNA(Trp)  (cytosol)

17. L-Valine:tRNAVal ligase (AMP-forming), EC 6.1.1.9
   ATP + H+ + L-Valine + tRNA(Val) → PPi + AMP + L-Valyl-tRNA(Val)  (cytosol)

18. L-Aspartate:tRNA(Asp) ligase (AMP-forming), EC 6.1.1.12, 6.1.1.23
   ATP + L-Aspartate + H+ + tRNA(Asp) → PPi + AMP + L-Aspartyl-tRNA(Asp)  (cytosol)